IMP biosynthesis via de novo pathway in Cucumis melo

Class: Purine metabolism. Proteins placed by automatic annotation (unreviewed entries).

Sub-pathway: 5-amino-1-(5-phospho-D-ribosyl)imidazole from N(2)-formyl-N(1)-(5-phospho-D-ribosyl)glycinamide
Step 2 of 2: phosphoribosylformylglycinamidine cyclo-ligase (EC 6.3.3.1). Genes: LOC103482857 (A0A1S3AUL1)
  2-formamido-N(1)-(5-O-phospho-beta-D-ribosyl)acetamidine + ATP = 5-amino-1-(5-phospho-beta-D-ribosyl)imidazole + ADP + phosphate + H(+) [RHEA:23032]

Sub-pathway: 5-amino-1-(5-phospho-D-ribosyl)imidazole-4-carboxylate from 5-amino-1-(5-phospho-D-ribosyl)imidazole (carboxylase route)
Step 1 of 1: phosphoribosylaminoimidazole carboxylase (EC 4.1.1.21). Genes: LOC103485386 (A0A1S3B3F9)
  5-amino-1-(5-phospho-D-ribosyl)imidazole-4-carboxylate + H(+) = 5-amino-1-(5-phospho-beta-D-ribosyl)imidazole + CO2 [RHEA:10792]

Sub-pathway: 5-amino-1-(5-phospho-D-ribosyl)imidazole-4-carboxamide from 5-amino-1-(5-phospho-D-ribosyl)imidazole-4-carboxylate
Step 1 of 2: phosphoribosylaminoimidazolesuccinocarboxamide synthase (EC 6.3.2.6). Genes: LOC103488095 (A0A1S3BBE5)
  5-amino-1-(5-phospho-D-ribosyl)imidazole-4-carboxylate + L-aspartate + ATP = (2S)-2-[5-amino-1-(5-phospho-beta-D-ribosyl)imidazole-4-carboxamido]succinate + ADP + phosphate + 2 H(+) [RHEA:22628]
Step 2 of 2: adenylosuccinate lyase (EC 4.3.2.2). Genes: LOC103501418 (A0A1S3CJ30)
  N(6)-(1,2-dicarboxyethyl)-AMP = fumarate + AMP [RHEA:16853]
  (2S)-2-[5-amino-1-(5-phospho-beta-D-ribosyl)imidazole-4-carboxamido]succinate = 5-amino-1-(5-phospho-beta-D-ribosyl)imidazole-4-carboxamide + fumarate [RHEA:23920]

Sub-pathway: N(1)-(5-phospho-D-ribosyl)glycinamide from 5-phospho-alpha-D-ribose 1-diphosphate
Step 1 of 2: amidophosphoribosyltransferase (EC 2.4.2.14). Genes: LOC103497268 (A0A1S3C6K2)
  5-phospho-beta-D-ribosylamine + L-glutamate + diphosphate = 5-phospho-alpha-D-ribose 1-diphosphate + L-glutamine + H2O [RHEA:14905]
Step 2 of 2: phosphoribosylamine--glycine ligase (EC 6.3.4.13). Genes: LOC103493310 (A0A1S3BU67)
  5-phospho-beta-D-ribosylamine + glycine + ATP = N(1)-(5-phospho-beta-D-ribosyl)glycinamide + ADP + phosphate + H(+) [RHEA:17453]

Not placed at a step:
Other members. Genes: LOC103484902 (A0A1S3B1V0), LOC103495143 (A0A1S3BZL0)
